Organism: Gallus gallus

Receptors in cell-cell communication lists:
1. ADIPOR1: listed by ConnectomeDB2025; inferred from the human pair; PMID 12802337
2. ADIPOR2: listed by ConnectomeDB2025; inferred from the human pair; PMID 12802337
3. CDH13 (Cadherin-13): listed by ConnectomeDB2025; inferred from the human pair; PMID 15210937

Ligand: ADIPOQ